A KEGG organism pathway
Organism: Chlorobaculum tepidum (Prokaryotes > Bacteria > Chlorobiota > Chlorobaculum)
Projected from a reference pathway through KEGG orthologs, so not all of it need apply to this organism.

Reaction sequence 1
1. UDP-glucose => UDP-glucuronate. UDP-glucose + H2O + 2 NAD+ <=> UDP-glucuronate + 2 NADH + 2 H+ (R00286, EC 1.1.1.22). Catalysed by UDPglucose 6-dehydrogenase: CT1177.
2. UDP-glucuronate <=> UDP-D-galacturonate (R01385, EC 5.1.3.6). Catalysed by UDP-glucuronate 4-epimerase: CT0230.

Further reactions
* D-Glucuronolactone <=> D-Glucarate. D-Glucuronolactone + NAD+ + 2 H2O <=> D-Glucarate + NADH + H+ (R02957, EC 1.2.1.3). Catalysed by aldehyde dehydrogenase (NAD+): aldA (CT1886).
* 2,5-Dioxopentanoate <=> 2-Oxoglutarate. 2,5-Dioxopentanoate + NADP+ + H2O <=> 2-Oxoglutarate + NADPH + H+ (R00264, EC 1.2.1.3). Catalysed by aldehyde dehydrogenase (NAD+): aldA.

The pathway described above: Ascorbate and aldarate metabolism - Chlorobaculum tepidum
KEGG pathway cte00053
Class: Metabolism > Carbohydrate metabolism

Modules complete in this genome
* UDP-GlcA/GalA biosynthesis, UDP-Glc => UDP-GlcA => UDP-GalA (M00999)
